TRNA-queuosine biosynthesis in Corynebacterium qintianiae

Class: tRNA modification. Proteins placed by automatic annotation (unreviewed entries).

Member: tRNA-guanosine(34) preQ1 transglycosylase (EC 2.4.2.29). Genes: tgt (G7Y29_00560, A0A7T0KP11)
  7-aminomethyl-7-carbaguanine + guanosine(34) in tRNA = 7-aminomethyl-7-carbaguanosine(34) in tRNA + guanine [RHEA:24104]
